MapMan bin: Protein modification > phosphorylation > CAMK protein kinase superfamily > SNF1-related SnRK1 kinase complex > regulatory subunit beta
Species: Oryza sativa ssp. japonica
Database: MapMan bin assignment (PLAZA 5.0)
Identifier: 18.4.5.1.2
Parent bin: Protein modification > phosphorylation > CAMK protein kinase superfamily > SNF1-related SnRK1 kinase complex

Genes assigned to this bin (4):
LOC4332663 LOC4339173 LOC4344345 LOC4346871
